Biosynthesis of amino acids in Henningerozyma blattae (part 1 of 2)
Subsystem of ecModel_batch_curated (Yeast-Species-GEMs, ec_Tetrapisispora_blattae_GEM), a genome-scale metabolic model of Henningerozyma blattae. It holds 255 reactions and 99 genes.

reaction | equation | compartment | EC | gene rule | PMID
2-methylcitrate synthase | H2O + oxaloacetate + propionyl-CoA → 2-methylcitrate + CoA + H+ | mitochondrion | 2.3.3.1 | I2H1R7_TETBL | -
4-hydroxy-L-threonine synthase | 4-(phosphonooxy)-L-threonine + H2O → 4-hydroxy-L-threonine + phosphate | cytoplasm | 4.2.3.1 | I2H6D6_TETBL | -
cysteine synthase | hydrogen sulfide + O-acetyl-L-serine → acetate + H+ + L-cysteine | cytoplasm | 2.5.1.47, 2.5.1.49 | I2H1I5_TETBL | -
cystathionine gamma-synthase | L-cysteine + O-acetyl-L-homoserine → acetate + H+ + L-cystathionine | cytoplasm | 2.5.1.48 | I2H579_TETBL | -
cystathionine g-lyase | H2O + L-cystathionine → 2-oxobutanoate + ammonium + L-cysteine | cytoplasm | 4.4.1.1 | I2H4H5_TETBL | -
O-succinylhomoserine lyase (L-cysteine) | L-cysteine + O-succinyl-L-homoserine → H+ + L-cystathionine + succinate | cytoplasm | 4.4.1.1 | I2H579_TETBL or I2H4H5_TETBL | -
O-succinylhomoserine lyase (L-cysteine) (reversible) | H+ + L-cystathionine + succinate → L-cysteine + O-succinyl-L-homoserine | cytoplasm | 4.4.1.1 | I2H579_TETBL or I2H4H5_TETBL | -
homocitrate synthase | 2-oxoglutarate + acetyl-CoA + H2O → CoA + H+ + homocitrate | nucleus | 2.3.3.14 | I2GW85_TETBL | -
L-allo-threonine aldolase | L-allothreonine → acetaldehyde + L-glycine | cytoplasm | 4.1.2.48 | I2H3C9_TETBL | -
glycine hydroxymethyltransferase (reversible) (arm) | 5,10-methylenetetrahydrofolate + H2O + L-glycine → pmet_r_0502_REV | cytoplasm | - | I2H674_TETBL or I2H7C5_TETBL or I2H300_TETBL | -
glycine hydroxymethyltransferase (reversible) (No1) | 1.7581e-05 prot_I2H674 + pmet_r_0502_REV → L-serine + THF | cytoplasm | - | I2H674_TETBL | -
L-serine deaminase | L-serine → ammonium + pyruvate | cytoplasm | 4.3.1.17, 4.3.1.19 | I2GVY3_TETBL | -
pyruvate carboxylase (No1) | ATP + bicarbonate + pyruvate + 4.6296e-06 prot_I2H5Y6 → ADP + H+ + oxaloacetate + phosphate | cytoplasm | - | I2H5Y6_TETBL | -
aspartate transaminase (reversible) (arm) | L-glutamate + oxaloacetate → pmet_r_0216_REV | cytoplasm | - | I2H048_TETBL or I2H8S6_TETBL | -
aspartate transaminase (reversible) (No1) | 4.8393e-07 prot_I2H048 + pmet_r_0216_REV → 2-oxoglutarate + L-aspartate | cytoplasm | - | I2H048_TETBL | -
glutamate synthase (NADH2) | 2-oxoglutarate + H+ + L-glutamine + NADH → 2 L-glutamate + NAD | cytoplasm | 1.4.1.14 | I2GX46_TETBL | -
2-aminoadipate transaminase | 2-oxoadipic acid + L-glutamate → 2-oxoglutarate + L-2-aminoadipate | cytoplasm | 2.6.1.39, 2.6.1.57, 2.6.1.7 | I2GZS2_TETBL | -
2-aminoadipate transaminase (reversible) | 2-oxoglutarate + L-2-aminoadipate → 2-oxoadipic acid + L-glutamate | cytoplasm | 2.6.1.39, 2.6.1.57, 2.6.1.7 | I2GZS2_TETBL | -
glutamate 5-kinase | ATP + L-glutamate → ADP + L-gamma-glutamyl phosphate | cytoplasm | 2.7.2.11 | I2GVE0_TETBL | -
glutamate-5-semialdehyde dehydrogenase | H+ + L-gamma-glutamyl phosphate + NADPH → L-glutamic 5-semialdehyde + NADP(+) + phosphate | cytoplasm | 1.2.1.41 | I2H4J1_TETBL | -
isocitrate dehydrogenase (NADP) (arm) | isocitrate + NADP(+) → pmet_r_0659 | cytoplasm | - | I2H0P2_TETBL or I2GWT9_TETBL | -
isocitrate dehydrogenase (NADP) (No1) | pmet_r_0659 + 4.7646e-06 prot_I2H0P2 → 2-oxoglutarate + CO2 + NADPH | cytoplasm | - | I2H0P2_TETBL | -
aspartate transaminase (arm) | 2-oxoglutarate + L-aspartate → pmet_r_0216 | cytoplasm | - | I2H048_TETBL or I2H8S6_TETBL | -
aspartate transaminase (No1) | pmet_r_0216 + 8.6266e-07 prot_I2H048 → L-glutamate + oxaloacetate | cytoplasm | - | I2H048_TETBL | -
saccharopine dehydrogenase (NADP, L-glutamate forming) | H+ + L-allysine + L-glutamate + NADPH → H2O + L-saccharopine + NADP(+) | cytoplasm | 1.5.1.10 | I2H5B1_TETBL | -
saccharopine dehydrogenase (NAD, L-lysine forming) (No1) | H2O + L-saccharopine + NAD + 1.4775e-05 prot_I2H0L3 → 2-oxoglutarate + H+ + L-lysine + NADH | cytoplasm | - | I2H0L3_TETBL | -
isoleucine transaminase (arm) | 2-oxoglutarate + L-isoleucine → pmet_r_0663 | cytoplasm | - | I2H598_TETBL or I2GXJ8_TETBL | -
isoleucine transaminase (No1) | 2.584e-07 prot_I2H598 + pmet_r_0663 → (S)-3-methyl-2-oxopentanoate + L-glutamate | cytoplasm | - | I2H598_TETBL | -
isoleucine transaminase (reversible) (arm) | (S)-3-methyl-2-oxopentanoate + L-glutamate → pmet_r_0663_REV | cytoplasm | - | I2H598_TETBL or I2GXJ8_TETBL | -
isoleucine transaminase (reversible) (No1) | 2.584e-07 prot_I2H598 + pmet_r_0663_REV → 2-oxoglutarate + L-isoleucine | cytoplasm | - | I2H598_TETBL | -
L-erythro-4-hydroxyglutamate:2-oxoglutarate aminotransferase (No1) | 2-oxoglutarate + erythro-4-hydroxy-L-glutamic acid + 8.6266e-07 prot_I2H048 → 4-hydroxy-2-oxoglutarate + L-glutamate | cytoplasm | - | I2H048_TETBL | -
glutamine synthetase (No1) | ammonium + ATP + L-glutamate + 3.9124e-05 prot_I2H8P2 → ADP + H+ + L-glutamine + phosphate | cytoplasm | - | I2H8P2_TETBL | -
anthranilate synthase | chorismate + L-glutamine → anthranilate + H+ + L-glutamate + pyruvate | cytoplasm | 4.1.3.27 | I2GWQ4_TETBL and I2H3A8_TETBL | -
anthranilate phosphoribosyltransferase | anthranilate + PRPP → diphosphate + N-(5-phospho-beta-D-ribosyl)anthranilate | cytoplasm | 2.4.2.18 | I2GWE8_TETBL | -
phosphoribosylanthranilate isomerase | N-(5-phospho-beta-D-ribosyl)anthranilate → 1-(2-carboxyphenylamino)-1-deoxy-D-ribulose 5-phosphate | cytoplasm | 5.3.1.24 | I2GUM0_TETBL | -
indole-3-glycerol-phosphate synthase | 1-(2-carboxyphenylamino)-1-deoxy-D-ribulose 5-phosphate + H+ → 1-C-(indol-3-yl)glycerol 3-phosphate + CO2 + H2O | cytoplasm | 4.1.1.48, 4.1.3.27 | I2H3A8_TETBL | -
tryptophan synthase (indoleglycerol phosphate) (No1) | 1-C-(indol-3-yl)glycerol 3-phosphate + L-serine + 0.012456 prot_I2GX34 → glyceraldehyde 3-phosphate + H2O + L-tryptophan | cytoplasm | - | I2GX34_TETBL | -
glyceraldehyde-3-phosphate dehydrogenase (No1) | glyceraldehyde 3-phosphate + NAD + phosphate + 9.5785e-06 prot_I2H827 → 1,3-bisphospho-D-glycerate + H+ + NADH | cytoplasm | - | I2H827_TETBL | -
diphosphoglyceromutase (No1) | 1,3-bisphospho-D-glycerate + 5.2411e-07 prot_I2H153 → 2,3-bisphospho-D-glyceric acid + H+ | cytoplasm | - | I2H153_TETBL | -
diphosphoglyceromutase (reversible) (No1) | 2,3-bisphospho-D-glyceric acid + H+ + 5.2411e-07 prot_I2H153 → 1,3-bisphospho-D-glycerate | cytoplasm | - | I2H153_TETBL | -
phosphoglycerate kinase (No1) | 1,3-bisphospho-D-glycerate + ADP + 2.8842e-07 prot_I2H3I0 → 3-phosphonato-D-glycerate(3-) + ATP | cytoplasm | - | I2H3I0_TETBL | -
phosphoglycerate dehydrogenase (No1) | 3-phosphonato-D-glycerate(3-) + NAD + 2.3304e-08 prot_I2H5T4 → 3-phospho-hydroxypyruvate + H+ + NADH | cytoplasm | - | I2H5T4_TETBL | -
phosphoserine transaminase (No1) | 3-phospho-hydroxypyruvate + L-glutamate + 1.225e-05 prot_I2GXA8 → 2-oxoglutarate + 3-phospho-serine | cytoplasm | - | I2GXA8_TETBL | -
leucine transaminase (arm) | 2-oxoglutarate + L-leucine → pmet_r_0699 | cytoplasm | - | I2H598_TETBL or I2GXJ8_TETBL | -
leucine transaminase (No1) | 3.0933e-07 prot_I2H598 + pmet_r_0699 → 4-methyl-2-oxopentanoate + L-glutamate | cytoplasm | - | I2H598_TETBL | -
leucine transaminase (reversible) (arm) | 4-methyl-2-oxopentanoate + L-glutamate → pmet_r_0699_REV | cytoplasm | - | I2H598_TETBL or I2GXJ8_TETBL | -
leucine transaminase (reversible) (No1) | 2.584e-07 prot_I2H598 + pmet_r_0699_REV → 2-oxoglutarate + L-leucine | cytoplasm | - | I2H598_TETBL | -
valine transaminase (arm) | 2-oxoglutarate + L-valine → pmet_r_1087 | cytoplasm | - | I2H598_TETBL or I2GXJ8_TETBL | -
valine transaminase (No1) | 2.2474e-07 prot_I2H598 + pmet_r_1087 → 3-methyl-2-oxobutanoate + L-glutamate | cytoplasm | - | I2H598_TETBL | -
2-isopropylmalate synthase | 3-methyl-2-oxobutanoate + acetyl-CoA + H2O → 2-isopropylmalate + CoA + H+ | cytoplasm | 2.3.3.13 | I2GXX6_TETBL | -
2-isopropylmalate hydratase (reversible) (No1) | 2-isopropylmalate + 2.9965e-05 prot_I2GX39 → 2-isopropylmaleic acid + H2O | cytoplasm | - | I2GX39_TETBL | -
2-isopropylmalate hydratase (No1) | 2-isopropylmaleic acid + H2O + 2.9965e-05 prot_I2GX39 → 2-isopropylmalate | cytoplasm | - | I2GX39_TETBL | -
3-isopropylmalate dehydratase (reversible) (No1) | 2-isopropylmaleic acid + H2O + 2.9965e-05 prot_I2GX39 → (2R,3S)-3-isopropylmalate | cytoplasm | - | I2GX39_TETBL | -
3-isopropylmalate dehydrogenase | (2R,3S)-3-isopropylmalate + NAD → (2S)-2-isopropyl-3-oxosuccinate + H+ + NADH | cytoplasm | 1.1.1.85 | I2H0R4_TETBL | -
2-oxo-4-methyl-3-carboxypentanoate decarboxylation (arm) | (2S)-2-isopropyl-3-oxosuccinate + H+ → pmet_r_0029 | cytoplasm | - | I2H598_TETBL or I2GXJ8_TETBL | -
2-oxo-4-methyl-3-carboxypentanoate decarboxylation (No1) | 2.2474e-07 prot_I2H598 + pmet_r_0029 → 4-methyl-2-oxopentanoate + CO2 | cytoplasm | - | I2H598_TETBL | -
2-oxo-4-methyl-3-carboxypentanoate decarboxylation (No2) | 2.2474e-07 prot_I2GXJ8 + pmet_r_0029 → 4-methyl-2-oxopentanoate + CO2 | cytoplasm | - | I2GXJ8_TETBL | -
3-isopropylmalate dehydratase (No1) | (2R,3S)-3-isopropylmalate + 2.9965e-05 prot_I2GX39 → 2-isopropylmaleic acid + H2O | cytoplasm | - | I2GX39_TETBL | -
valine transaminase (reversible) (arm) | 3-methyl-2-oxobutanoate + L-glutamate → pmet_r_1087_REV | cytoplasm | - | I2H598_TETBL or I2GXJ8_TETBL | -
valine transaminase (reversible) (No1) | 2.584e-07 prot_I2H598 + pmet_r_1087_REV → 2-oxoglutarate + L-valine | cytoplasm | - | I2H598_TETBL | -
valine transaminase (reversible) (No2) | 2.584e-07 prot_I2GXJ8 + pmet_r_1087_REV → 2-oxoglutarate + L-valine | cytoplasm | - | I2GXJ8_TETBL | -
valine transaminase (No2) | 2.2474e-07 prot_I2GXJ8 + pmet_r_1087 → 3-methyl-2-oxobutanoate + L-glutamate | cytoplasm | - | I2GXJ8_TETBL | -
leucine transaminase (reversible) (No2) | 2.584e-07 prot_I2GXJ8 + pmet_r_0699_REV → 2-oxoglutarate + L-leucine | cytoplasm | - | I2GXJ8_TETBL | -
leucine transaminase (No2) | 3.0933e-07 prot_I2GXJ8 + pmet_r_0699 → 4-methyl-2-oxopentanoate + L-glutamate | cytoplasm | - | I2GXJ8_TETBL | -
phosphoserine phosphatase (L-serine) | 3-phospho-serine + H2O → L-serine + phosphate | cytoplasm | 3.1.3.3 | I2GZM1_TETBL | -
cystathionine beta-synthase (No1) | L-homocysteine + L-serine + 1.292e-05 prot_I2H4B3 → H2O + L-cystathionine | cytoplasm | - | I2H4B3_TETBL | -
glycine hydroxymethyltransferase (arm) | L-serine + THF → pmet_r_0502 | cytoplasm | - | I2H674_TETBL or I2H7C5_TETBL or I2H300_TETBL | -
glycine hydroxymethyltransferase (No1) | pmet_r_0502 + 1.8519e-05 prot_I2H674 → 5,10-methylenetetrahydrofolate + H2O + L-glycine | cytoplasm | - | I2H674_TETBL | -
glycine hydroxymethyltransferase (No2) | pmet_r_0502 + 1.8519e-05 prot_I2H7C5 → 5,10-methylenetetrahydrofolate + H2O + L-glycine | cytoplasm | - | I2H7C5_TETBL | -
glycine hydroxymethyltransferase (No3) | pmet_r_0502 + 1.8519e-05 prot_I2H300 → 5,10-methylenetetrahydrofolate + H2O + L-glycine | cytoplasm | - | I2H300_TETBL | -
phosphoglycerate mutase (arm) | 3-phosphonato-D-glycerate(3-) → pmet_r_0893 | cytoplasm | - | I2H2L0_TETBL or I2H153_TETBL | -
phosphoglycerate mutase (No1) | pmet_r_0893 + 5.2411e-07 prot_I2H2L0 → 2-phospho-D-glyceric acid | cytoplasm | - | I2H2L0_TETBL | -
enolase | 2-phospho-D-glyceric acid → H2O + phosphoenolpyruvate | cytoplasm | 4.2.1.11 | I2H4A9_TETBL or I2H256_TETBL | -
enolase (reversible) | H2O + phosphoenolpyruvate → 2-phospho-D-glyceric acid | cytoplasm | 4.2.1.11 | I2H4A9_TETBL or I2H256_TETBL | -
phosphoglycerate mutase (reversible) (arm) | 2-phospho-D-glyceric acid → pmet_r_0893_REV | cytoplasm | - | I2H2L0_TETBL or I2H153_TETBL | -
phosphoglycerate mutase (reversible) (No1) | 5.2411e-07 prot_I2H2L0 + pmet_r_0893_REV → 3-phosphonato-D-glycerate(3-) | cytoplasm | - | I2H2L0_TETBL | -
phosphoglycerate kinase (reversible) (No1) | 3-phosphonato-D-glycerate(3-) + ATP + 7.8468e-07 prot_I2H3I0 → 1,3-bisphospho-D-glycerate + ADP | cytoplasm | - | I2H3I0_TETBL | -
glyceraldehyde-3-phosphate dehydrogenase (reversible) (No1) | 1,3-bisphospho-D-glycerate + H+ + NADH + 3.7742e-06 prot_I2H827 → glyceraldehyde 3-phosphate + NAD + phosphate | cytoplasm | - | I2H827_TETBL | -
transaldolase (No1) | glyceraldehyde 3-phosphate + sedoheptulose 7-phosphate + 1.213e-05 prot_I2GWX7 → D-erythrose 4-phosphate + D-fructose 6-phosphate | cytoplasm | - | I2GWX7_TETBL | -
3-deoxy-D-arabino-heptulosonate 7-phosphate synthetase (arm) | D-erythrose 4-phosphate + H2O + phosphoenolpyruvate → pmet_r_0042 | cytoplasm | - | I2GV31_TETBL or I2H4K9_TETBL | -
3-deoxy-D-arabino-heptulosonate 7-phosphate synthetase (No1) | 2.3742e-05 prot_I2GV31 + pmet_r_0042 → 7-phospho-2-dehydro-3-deoxy-D-arabino-heptonic acid + phosphate | cytoplasm | - | I2GV31_TETBL | -
3-dehydroquinate synthase (No1) | 7-phospho-2-dehydro-3-deoxy-D-arabino-heptonic acid + 2.2222e-06 prot_I2H3E8 → 3-dehydroquinate + phosphate | cytoplasm | - | I2H3E8_TETBL | -
3-dehydroquinate dehydratase (No1) | 3-dehydroquinate + 2.2222e-06 prot_I2H3E8 → 3-dehydroshikimate + H2O | cytoplasm | - | I2H3E8_TETBL | -
shikimate dehydrogenase (No1) | 3-dehydroshikimate + H+ + NADPH + 2.898e-06 prot_I2H3E8 → NADP(+) + shikimate | cytoplasm | - | I2H3E8_TETBL | -
shikimate kinase (No1) | ATP + shikimate + 0.00018519 prot_I2H3E8 → 3-phosphoshikimic acid + ADP + H+ | cytoplasm | - | I2H3E8_TETBL | -
3-phosphoshikimate 1-carboxyvinyltransferase (No1) | 3-phosphoshikimic acid + phosphoenolpyruvate + 8.2672e-06 prot_I2H3E8 → 5-O-(1-carboxyvinyl)-3-phosphoshikimic acid + phosphate | cytoplasm | - | I2H3E8_TETBL | -
chorismate synthase (No1) | 5-O-(1-carboxyvinyl)-3-phosphoshikimic acid + 0.00031928 prot_I2GZH6 → chorismate + phosphate | cytoplasm | - | I2GZH6_TETBL | -
chorismate mutase | chorismate → prephenate | cytoplasm | 5.4.99.5 | I2GY83_TETBL | -
prephenate dehydratase | H+ + prephenate → CO2 + H2O + keto-phenylpyruvate | cytoplasm | 4.2.1.51 | I2GWS9_TETBL | -
3-deoxy-D-arabino-heptulosonate 7-phosphate synthetase (No2) | 2.3742e-05 prot_I2H4K9 + pmet_r_0042 → 7-phospho-2-dehydro-3-deoxy-D-arabino-heptonic acid + phosphate | cytoplasm | - | I2H4K9_TETBL | -
transketolase 2 (No1) | D-erythrose 4-phosphate + D-xylulose 5-phosphate + 2.851e-06 prot_I2H7T3 → D-fructose 6-phosphate + glyceraldehyde 3-phosphate | cytoplasm | - | I2H7T3_TETBL | -
phosphofructokinase (arm) | ATP + D-fructose 6-phosphate → pmet_r_0886 | cytoplasm | - | I2GZ51_TETBL or I2H6V8_TETBL | -
phosphofructokinase (No1) | pmet_r_0886 + 7.7809e-07 prot_I2GZ51 → ADP + D-fructose 1,6-bisphosphate + H+ | cytoplasm | - | I2GZ51_TETBL | -
fructose-bisphosphate aldolase (No1) | D-fructose 1,6-bisphosphate + 4.3066e-06 prot_I2H850 → dihydroxyacetone phosphate + glyceraldehyde 3-phosphate | cytoplasm | - | I2H850_TETBL | -
triose-phosphate isomerase (No1) | dihydroxyacetone phosphate + 5.5556e-07 prot_I2H910 → glyceraldehyde 3-phosphate | cytoplasm | - | I2H910_TETBL | -
fructose-bisphosphate aldolase (reversible) (No1) | dihydroxyacetone phosphate + glyceraldehyde 3-phosphate + 0.13889 prot_I2H850 → D-fructose 1,6-bisphosphate | cytoplasm | - | I2H850_TETBL | -
transketolase 1 (reversible) (No1) | glyceraldehyde 3-phosphate + sedoheptulose 7-phosphate + 2.851e-06 prot_I2H7T3 → D-xylulose 5-phosphate + ribose-5-phosphate | cytoplasm | - | I2H7T3_TETBL | -
transketolase 1 (No1) | D-xylulose 5-phosphate + ribose-5-phosphate + 2.851e-06 prot_I2H7T3 → glyceraldehyde 3-phosphate + sedoheptulose 7-phosphate | cytoplasm | - | I2H7T3_TETBL | -
transketolase 2 (reversible) (No1) | D-fructose 6-phosphate + glyceraldehyde 3-phosphate + 2.851e-06 prot_I2H7T3 → D-erythrose 4-phosphate + D-xylulose 5-phosphate | cytoplasm | - | I2H7T3_TETBL | -
sedoheptulose 1,7-bisphosphate D-glyceraldehyde-3-phosphate-lyase (reversible) (No1) | D-erythrose 4-phosphate + dihydroxyacetone phosphate + 0.13889 prot_I2H850 → sedoheptulose 1,7-bisphosphate | cytoplasm | - | I2H850_TETBL | -
sedoheptulose bisphosphatase | sedoheptulose 1,7-bisphosphate → phosphate + sedoheptulose 7-phosphate | cytoplasm | 3.1.3.37 | I2GZD7_TETBL | -
phosphofructokinase (s7p) (arm) | ATP + sedoheptulose 7-phosphate → pmet_r_0887 | cytoplasm | - | I2GZ51_TETBL or I2H6V8_TETBL | -
phosphofructokinase (s7p) (No1) | 7.7809e-07 prot_I2GZ51 + pmet_r_0887 → ADP + H+ + sedoheptulose 1,7-bisphosphate | cytoplasm | - | I2GZ51_TETBL | -
sedoheptulose 1,7-bisphosphate D-glyceraldehyde-3-phosphate-lyase (No1) | sedoheptulose 1,7-bisphosphate + 0.092593 prot_I2H850 → D-erythrose 4-phosphate + dihydroxyacetone phosphate | cytoplasm | - | I2H850_TETBL | -
transaldolase (reversible) (No1) | D-erythrose 4-phosphate + D-fructose 6-phosphate + 1.213e-05 prot_I2GWX7 → glyceraldehyde 3-phosphate + sedoheptulose 7-phosphate | cytoplasm | - | I2GWX7_TETBL | -
triose-phosphate isomerase (reversible) (No1) | glyceraldehyde 3-phosphate + 1.6633e-08 prot_I2H910 → dihydroxyacetone phosphate | cytoplasm | - | I2H910_TETBL | -
D-fructose 1-phosphate D-glyceraldehyde-3-phosphate-lyase (reversible) (No1) | D-glyceraldehyde + dihydroxyacetone phosphate + 0.13889 prot_I2H850 → D-fructose 1-phosphate | cytoplasm | - | I2H850_TETBL | -
D-fructose 1-phosphate D-glyceraldehyde-3-phosphate-lyase (No1) | D-fructose 1-phosphate + 4.5687e-05 prot_I2H850 → D-glyceraldehyde + dihydroxyacetone phosphate | cytoplasm | - | I2H850_TETBL | -
phosphofructokinase (s7p) (No2) | 7.7809e-07 prot_I2H6V8 + pmet_r_0887 → ADP + H+ + sedoheptulose 1,7-bisphosphate | cytoplasm | - | I2H6V8_TETBL | -
ribulose 5-phosphate 3-epimerase (reversible) (No1) | D-xylulose 5-phosphate + 2.1368e-07 prot_I2GZP2 → D-ribulose 5-phosphate | cytoplasm | - | I2GZP2_TETBL | -
ribose-5-phosphate isomerase | D-ribulose 5-phosphate → ribose-5-phosphate | cytoplasm | 5.3.1.6 | I2GXY8_TETBL or I2GY20_TETBL | -
phosphoribosylpyrophosphate synthetase | ATP + ribose-5-phosphate → AMP + H+ + PRPP | cytoplasm | 2.7.6.1 | (I2H9B4_TETBL and I2H2G6_TETBL) or (I2H9B4_TETBL and I2H8V7_TETBL) or (I2H2G6_TETBL and I2H5H5_TETBL) or (I2H0X1_TETBL and I2H2G6_TETBL) or (I2H0X1_TETBL and I2H8V7_TETBL) | -
ribose-5-phosphate isomerase (reversible) | ribose-5-phosphate → D-ribulose 5-phosphate | cytoplasm | 5.3.1.6 | I2GXY8_TETBL or I2GY20_TETBL | -
ribulose 5-phosphate 3-epimerase (No1) | D-ribulose 5-phosphate + 2.1368e-07 prot_I2GZP2 → D-xylulose 5-phosphate | cytoplasm | - | I2GZP2_TETBL | -
phosphofructokinase (No2) | pmet_r_0886 + 7.7809e-07 prot_I2H6V8 → ADP + D-fructose 1,6-bisphosphate + H+ | cytoplasm | - | I2H6V8_TETBL | -
phosphoglycerate mutase (reversible) (No2) | 5.2411e-07 prot_I2H153 + pmet_r_0893_REV → 3-phosphonato-D-glycerate(3-) | cytoplasm | - | I2H153_TETBL | -
pyruvate kinase (No1) | ADP + H+ + phosphoenolpyruvate + 1.1973e-06 prot_I2GVU3 → ATP + pyruvate | cytoplasm | - | I2GVU3_TETBL | -
phosphoglycerate mutase (No2) | 5.2411e-07 prot_I2H153 + pmet_r_0893 → 2-phospho-D-glyceric acid | cytoplasm | - | I2H153_TETBL | -
isoleucine transaminase (reversible) (No2) | 2.584e-07 prot_I2GXJ8 + pmet_r_0663_REV → 2-oxoglutarate + L-isoleucine | cytoplasm | - | I2GXJ8_TETBL | -
isoleucine transaminase (No2) | 2.584e-07 prot_I2GXJ8 + pmet_r_0663 → (S)-3-methyl-2-oxopentanoate + L-glutamate | cytoplasm | - | I2GXJ8_TETBL | -
aspartate transaminase (No2) | pmet_r_0216 + 8.6266e-07 prot_I2H8S6 → L-glutamate + oxaloacetate | cytoplasm | - | I2H8S6_TETBL | -
isocitrate dehydrogenase (NADP) (No2) | pmet_r_0659 + 4.7646e-06 prot_I2GWT9 → 2-oxoglutarate + CO2 + NADPH | cytoplasm | - | I2GWT9_TETBL | -
L-aminoadipate-semialdehyde dehydrogenase (NADPH) | ATP + H+ + L-2-aminoadipate + NADPH → AMP + diphosphate + L-allysine + NADP(+) | cytoplasm | 1.2.1.31, 1.2.1.95, 2.7.8.7 | I2H7T5_TETBL and I2GZH8_TETBL | -
argininosuccinate synthase | ATP + L-aspartate + L-citrulline → (N(omega)-L-arginino)succinic acid + AMP + diphosphate + H+ | cytoplasm | 6.3.4.5 | I2H1W7_TETBL | -
argininosuccinate lyase | (N(omega)-L-arginino)succinic acid → fumarate + L-arginine | cytoplasm | 4.3.2.1 | I2H682_TETBL or I2H683_TETBL | -
argininosuccinate lyase (reversible) | fumarate + L-arginine → (N(omega)-L-arginino)succinic acid | cytoplasm | 4.3.2.1 | I2H682_TETBL or I2H683_TETBL | -
argininosuccinate synthase (reversible) | (N(omega)-L-arginino)succinic acid + AMP + diphosphate + H+ → ATP + L-aspartate + L-citrulline | cytoplasm | 6.3.4.5 | I2H1W7_TETBL | -
aspartate kinase (No1) | ATP + L-aspartate + 1.2237e-06 prot_I2H3G3 → 4-phospho-L-aspartate + ADP | cytoplasm | - | I2H3G3_TETBL | -
aspartate-semialdehyde dehydrogenase | 4-phospho-L-aspartate + H+ + NADPH → L-aspartate 4-semialdehyde + NADP(+) + phosphate | cytoplasm | 1.2.1.11 | I2H7Q6_TETBL | -
homoserine dehydrogenase (NADH) (No1) | H+ + L-aspartate 4-semialdehyde + NADH + 1.2302e-05 prot_I2H587 → L-homoserine + NAD | cytoplasm | - | I2H587_TETBL | -
homoserine kinase | ATP + L-homoserine → ADP + H+ + O-phospho-L-homoserine | cytoplasm | 2.7.1.39 | I2GXH1_TETBL | -
threonine synthase | H2O + O-phospho-L-homoserine → L-threonine + phosphate | cytoplasm | 4.2.3.1 | I2H6D6_TETBL | -
L-threonine deaminase | L-threonine → 2-oxobutanoate + ammonium | cytoplasm | 4.3.1.17, 4.3.1.19 | I2GVY3_TETBL | -
threonine aldolase | L-threonine → acetaldehyde + L-glycine | cytoplasm | 4.1.2.48 | I2H3C9_TETBL | -
homoserine dehydrogenase (NADP) (No1) | H+ + L-aspartate 4-semialdehyde + NADPH + 1.2302e-05 prot_I2H587 → L-homoserine + NADP(+) | cytoplasm | - | I2H587_TETBL | -
arginase (No1) | H2O + L-arginine + 5.1728e-07 prot_I2GYR4 → ornithine + urea | cytoplasm | - | I2GYR4_TETBL | -
ornithine carbamoyltransferase | carbamoyl phosphate + ornithine → H+ + L-citrulline + phosphate | cytoplasm | 2.1.3.3 | I2H3T2_TETBL | -
aspartate transaminase (reversible) (No2) | 4.8393e-07 prot_I2H8S6 + pmet_r_0216_REV → 2-oxoglutarate + L-aspartate | cytoplasm | - | I2H8S6_TETBL | -
glycine hydroxymethyltransferase (reversible) (No2) | 1.7581e-05 prot_I2H7C5 + pmet_r_0502_REV → L-serine + THF | cytoplasm | - | I2H7C5_TETBL | -